One subsystem of EMBL GEMs Hymenobacter norwichensis DSM 15439, a genome-scale metabolic model of Hymenobacter norwichensis DSM 15439: 12 reactions and 14 genes.
The model file names no subsystems; reactions are grouped by the subsystem or pathway that their identifiers have in BiGG, VMH, KEGG or MetaCyc, so a group may be only a fragment of its pathway.

- D-Glucose 6-phosphate + NADP+ ⇌ 6-phospho-D-glucono-1,5-lactone + H+ + NADPH in the cytosol. Glucose 6-phosphate dehydrogenase (EC 1.1.1.49), encoded by WP_022826159.1.
- 6-phospho-D-glucono-1,5-lactone + H2O → 6-Phospho-D-gluconate + H+ in the cytosol. 6-phosphogluconolactonase (EC 3.1.1.31), encoded by WP_022824896.1 or WP_022826158.1.
- 6-Phospho-D-gluconate → 2-Dehydro-3-deoxy-D-gluconate 6-phosphate + H2O in the cytosol. 6-phosphogluconate dehydratase (EC 4.2.1.12), encoded by WP_022823686.1.
- 2-Dehydro-3-deoxy-D-gluconate 6-phosphate → Glyceraldehyde 3-phosphate + Pyruvate in the cytosol. 2-dehydro-3-deoxy-phosphogluconate aldolase (EC 4.1.2.55), encoded by WP_022823413.1.
- Glyceraldehyde 3-phosphate + Sedoheptulose 7-phosphate ⇌ D-Erythrose 4-phosphate + D-Fructose 6-phosphate in the cytosol. Transaldolase (EC 2.2.1.2), encoded by WP_022823302.1 or WP_022823601.1.
- Sedoheptulose 1,7-bisphosphate ⇌ Dihydroxyacetone phosphate + D-Erythrose 4-phosphate in the cytosol. Sedoheptulose 1,7-bisphosphate D-glyceraldehyde-3-phosphate-lyase (EC 4.1.2.13), encoded by WP_022824161.1.
- D-Erythrose 4-phosphate + D-Xylulose 5-phosphate ⇌ D-Fructose 6-phosphate + Glyceraldehyde 3-phosphate in the cytosol. Transketolase (EC 2.2.1.1), encoded by WP_022823303.1.
- Alpha-D-Ribose 5-phosphate + D-Xylulose 5-phosphate ⇌ Glyceraldehyde 3-phosphate + Sedoheptulose 7-phosphate in the cytosol. Transketolase (EC 2.2.1.1), encoded by WP_022823303.1.
- ATP + Sedoheptulose 7-phosphate → ADP + H+ + Sedoheptulose 1,7-bisphosphate in the cytosol. Phosphofructokinase (s7p) (EC 2.7.1.11), encoded by WP_026880250.1.
- 6-Phospho-D-gluconate + NADP+ → CO2 + NADPH + D-Ribulose 5-phosphate in the cytosol. Phosphogluconate dehydrogenase (EC 1.1.1.44), encoded by WP_022826160.1.
- D-Ribulose 5-phosphate ⇌ D-Xylulose 5-phosphate in the cytosol. Ribulose 5-phosphate 3-epimerase (EC 5.1.3.1), encoded by WP_022823699.1.
- Alpha-D-Ribose 5-phosphate ⇌ D-Ribulose 5-phosphate in the cytosol. Ribose-5-phosphate isomerase (EC 5.3.1.6), encoded by WP_022825632.1 or WP_022826157.1.

Genes: WP_022823413.1, WP_022823686.1, WP_022824161.1, WP_022826159.1, WP_022826160.1, WP_026880250.1, WP_022824896.1, WP_022826158.1, WP_022823699.1, WP_022825632.1, WP_022826157.1, WP_022823302.1, WP_022823601.1, WP_022823303.1

Subsystem: Pentose phosphate pathway